MapMan bin: Protein biosynthesis > translation elongation > eEF1 aminoacyl-tRNA binding factor activity > eEF1B eEF1A-GDP-recycling complex
Species: Cucumis sativus
Database: MapMan bin assignment (MapMan store resource 536)
Identifier: 17.4.1.2
Parent bin: Protein biosynthesis > translation elongation > eEF1 aminoacyl-tRNA binding factor activity
Child terms with annotated genes: Protein biosynthesis > translation elongation > eEF1 aminoacyl-tRNA binding factor activity > eEF1B eEF1A-GDP-recycling complex > component eEF1B-beta/-delta (2); Protein biosynthesis > translation elongation > eEF1 aminoacyl-tRNA binding factor activity > eEF1B eEF1A-GDP-recycling complex > component eEF1B-gamma (2)

Protein biosynthesis > translation elongation > eEF1 aminoacyl-tRNA binding factor activity > eEF1B eEF1A-GDP-recycling complex > component eEF1B-beta/-delta (2):
- csav3_6g002420
- csav3_1g009580

Protein biosynthesis > translation elongation > eEF1 aminoacyl-tRNA binding factor activity > eEF1B eEF1A-GDP-recycling complex > component eEF1B-gamma (2):
csav3_3g006530, csav3_3g006520
